One subsystem of Gut microbiome atlas model msp_0505, a genome-scale metabolic model of unclassified Oscillibacter (metagenomic species pangenome msp_0505): 15 reactions.
The model file names no subsystems; reactions are grouped by the subsystem or pathway that their identifiers have in BiGG, VMH, KEGG or MetaCyc, so a group may be only a fragment of its pathway.

1. L-2-Aminoadipate:2-oxoglutarate aminotransferase, EC 2.6.1.39
   2-Oxoglutarate + L-2-Aminoadipate <=> L-Glutamate + 2-Oxoadipate  (cytosol)

2. Acetyl-L,L-diaminopimelate aminotransferase, EC 2.6.1.-
   2-Oxoglutarate + N-acetyl-LL-2,6-diaminopimelate <=> L-Glutamate + L-2-Acetamido-6-oxopimelate  (cytosol)

3. N-Succinyl-L-2,6-diaminoheptanedioate:2-ocoglytarate, EC 2.6.1.17
   2-Oxoglutarate + N-Succinyl-L-2,6-diaminopimelate <=> L-Glutamate + N-Succinyl-L-2-amino-6-oxopimelate  (cytosol)

4. Succinyl-CoA:2,3,4,5-tetrahydropyridine-2,6-dicarboxylate, EC 2.3.1.117
   CoA + N-Succinyl-L-2-amino-6-oxopimelate => H2O + Succinyl-CoA + tetrahydrodipicolinate  (cytosol)

5. 2,3,4,5-Tetrahydrodipicolinate:NAD+ oxidoreductase, EC 1.3.1.26
   NAD + tetrahydrodipicolinate <=> NADH + H+ + Dihydrodipicolinate  (cytosol)

6. 2,3,4,5-Tetrahydrodipicolinate:NADP+ oxidoreductase, EC 1.3.1.26
   NADP + tetrahydrodipicolinate <=> NADPH + H+ + Dihydrodipicolinate  (cytosol)

7. Acetyl-CoA:L-2,3,4,5-tetrahydrodipicolinate N2-acetyltransferase, EC 2.3.1.89
   H2O + Acetyl-CoA + tetrahydrodipicolinate <=> CoA + L-2-Acetamido-6-oxopimelate  (cytosol)

8. N6-Acetyl-LL-2,6-diaminoheptanedioate amidohydrolase, EC 3.5.1.47
   H2O + N-acetyl-LL-2,6-diaminopimelate => Acetate + LL-2,6-Diaminopimelate  (cytosol)

9. N-Succinyl-LL-2,6-diaminoheptanedioate amidohydrolase, EC 3.5.1.18
   H2O + N-Succinyl-L-2,6-diaminopimelate <=> Succinate + LL-2,6-Diaminopimelate  (cytosol)

10. LL-2,6-Diaminoheptanedioate 2-epimerase, EC 5.1.1.7
   LL-2,6-Diaminopimelate <=> meso-2,6-Diaminopimelate  (cytosol)

11. meso-2,6-Diaminoheptanedioate carboxy-lyase, EC 4.1.1.20
   H+ + meso-2,6-Diaminopimelate => CO2 + L-Lysine  (cytosol)

12. UDP-N-acetylmuramoyl-L-alanyl-D-glutamate:meso-2,6-, EC 6.3.2.13
   ATP + meso-2,6-Diaminopimelate + UDP-N-acetylmuramoyl-L-alanyl-D-glutamate => ADP + Phosphate + H+ + UDP-N-acetylmuramoyl-L-alanyl-D-gamma-glutamyl-meso-2-6-diaminopimelate  (cytosol)

13. UDP-N-acetylmuramoyl-L-alanyl-D-glutamyl-meso-2,6-, EC 6.3.2.10, 6.3.2.15
   ATP + Ala-Ala + UDP-N-acetylmuramoyl-L-alanyl-D-gamma-glutamyl-meso-2-6-diaminopimelate => ADP + Phosphate + H+ + UDP-N-acetylmuramoyl-L-alanyl-D-glutamyl-6-carboxy-L-lysyl-D-alanyl- D-alanine  (cytosol)

14. 2-Hydroxybutane-1,2,4-tricarboxylate hydro-lyase, EC 4.2.1.36, 4.2.1.79
   Homocitrate <=> H2O + cis-Homoaconitate  (cytosol)

15. Homoisocitrate hydro-lyase, EC 4.2.1.36
   Homoisocitrate <=> H2O + cis-Homoaconitate  (cytosol)

Subsystem: Lysine biosynthesis